# Naphthalene degradation - Caldivirga maquilingensis
KEGG pathway cma00626
Organism: Caldivirga maquilingensis (Prokaryotes > Archaea > Thermoproteota > Caldivirga)
Genes are placed on KEGG's reference pathway by orthology. The organism may not use every step.
Class: Metabolism > Xenobiotics biodegradation and metabolism

## Reactions
- 1-Hydroxymethylnaphthalene => 1-Naphthaldehyde. 1-Hydroxymethylnaphthalene + NAD+ <=> 1-Naphthaldehyde + NADH + H+ (R06917, EC 1.1.1.1). Catalysed by alcohol dehydrogenase, propanol-preferring: Cmaq_1719, Cmaq_0914.
- (2-Naphthyl)methanol => 2-Naphthaldehyde. (2-Naphthyl)methanol + NAD+ <=> 2-Naphthaldehyde + NADH + H+ (R06927, EC 1.1.1.1). Catalysed by alcohol dehydrogenase, propanol-preferring: Cmaq_1719, Cmaq_0914.
